Pathway: Betalain biosynthesis - Caprimulgus europaeus (Eurasian nightjar)
KEGG pathway ceur00965
Organism: Caprimulgus europaeus (Eurasian nightjar)
Projected from a reference pathway through KEGG orthologs, so not all of it need apply to this organism.
Only part of this genome's gene assignments is listed here.
Class: Metabolism > Biosynthesis of other secondary metabolites

Reactions
Dopamine => 3-Methoxytyramine. S-Adenosyl-L-methionine + Dopamine <=> S-Adenosyl-L-homocysteine + 3-Methoxytyramine (R04301, EC 2.1.1.6). Catalysed by catechol O-methyltransferase: LOC306726192 (306726192), COMT (306726622).
